Terpenoid backbone biosynthesis - Planococcus versutus
KEGG pathway pll00900
Organism: Planococcus versutus (Prokaryotes > Bacteria > Bacilli > Planococcus)
Genes are placed on KEGG's reference pathway by orthology. The organism may not use every step.
Class: Metabolism > Metabolism of terpenoids and polyketides

Terpenoids, also known as isoprenoids, are a large class of natural products consisting of isoprene (C5) units. There are two biosynthetic pathways, the mevalonate pathway and the non-mevalonate pathway or the MEP/DOXP pathway, for the terpenoid building blocks: isopentenyl diphosphate (IPP) and dimethylallyl diphosphate (DMAPP). The action of prenyltransferases then generates higher-order building blocks: geranyl diphosphate (GPP), farsenyl diphosphate (FPP), and geranylgeranyl diphosphate (GGPP), which are the precursors of monoterpenoids (C10), sesquiterpenoids (C15), and diterpenoids (C20), respectively. Condensation of these building blocks gives rise to the precursors of sterols (C30) and carotenoids (C40). The MEP/DOXP pathway is absent in higher animals and fungi, but in green plants the MEP/DOXP and mevalonate pathways co-exist in separate cellular compartments. The MEP/DOXP pathway, operating in the plastids, is responsible for the formation of essential oil monoterpenes and linalyl acetate, some sesquiterpenes, diterpenes, and carotenoids and phytol. The mevalonate pathway, operating in the cytosol, gives rise to triterpenes, sterols, and most sesquiterpenes.

## C5 isoprenoid biosynthesis, non-mevalonate pathway (module M00096, complete in this genome)
(1) D-Glyceraldehyde 3-phosphate + Pyruvate <=> 1-Deoxy-D-xylulose 5-phosphate. Pyruvate + D-Glyceraldehyde 3-phosphate <=> 1-Deoxy-D-xylulose 5-phosphate + CO2 (R05636, EC 2.2.1.7). Catalysed by 1-deoxy-D-xylulose-5-phosphate synthase: I858_015390.
(2) 1-Deoxy-D-xylulose 5-phosphate => 2-C-Methyl-D-erythritol 4-phosphate. 2-C-Methyl-D-erythritol 4-phosphate + NADP+ <=> 1-Deoxy-D-xylulose 5-phosphate + NADPH + H+ (R05688, EC 1.1.1.267). Catalysed by 1-deoxy-D-xylulose-5-phosphate reductoisomerase: I858_013375.
(3) 2-C-Methyl-D-erythritol 4-phosphate => 4-(Cytidine 5'-diphospho)-2-C-methyl-D-erythritol. 2-C-Methyl-D-erythritol 4-phosphate + CTP <=> 4-(Cytidine 5'-diphospho)-2-C-methyl-D-erythritol + Diphosphate (R05633, EC 2.7.7.60). Catalysed by 2-C-methyl-D-erythritol 4-phosphate cytidylyltransferase: I858_007360.
(4) 4-(Cytidine 5'-diphospho)-2-C-methyl-D-erythritol => 2-Phospho-4-(cytidine 5'-diphospho)-2-C-methyl-D-erythritol. 4-(Cytidine 5'-diphospho)-2-C-methyl-D-erythritol + ATP <=> 2-Phospho-4-(cytidine 5'-diphospho)-2-C-methyl-D-erythritol + ADP (R05634, EC 2.7.1.148). Catalysed by 4-diphosphocytidyl-2-C-methyl-D-erythritol kinase: I858_007605.
(5) 2-Phospho-4-(cytidine 5'-diphospho)-2-C-methyl-D-erythritol => 2-C-Methyl-D-erythritol 2,4-cyclodiphosphate. 2-Phospho-4-(cytidine 5'-diphospho)-2-C-methyl-D-erythritol <=> 2-C-Methyl-D-erythritol 2,4-cyclodiphosphate + CMP (R05637, EC 4.6.1.12). Catalysed by 2-C-methyl-D-erythritol 2,4-cyclodiphosphate synthase: I858_007355.
(6) 2-C-Methyl-D-erythritol 2,4-cyclodiphosphate => 1-Hydroxy-2-methyl-2-butenyl 4-diphosphate. 2-C-Methyl-D-erythritol 2,4-cyclodiphosphate + 2 Reduced ferredoxin <=> 1-Hydroxy-2-methyl-2-butenyl 4-diphosphate + H2O + 2 Oxidized ferredoxin (R08689, EC 1.17.7.1). Catalysed by (E)-4-hydroxy-3-methylbut-2-enyl-diphosphate synthase: I858_015175. Alternatively: 1-Hydroxy-2-methyl-2-butenyl 4-diphosphate + H2O + Oxidized flavodoxin <=> 2-C-Methyl-D-erythritol 2,4-cyclodiphosphate + Reduced flavodoxin (R10859, EC 1.17.7.3). Catalysed by (E)-4-hydroxy-3-methylbut-2-enyl-diphosphate synthase: I858_015175.
(7) 1-Hydroxy-2-methyl-2-butenyl 4-diphosphate => Isopentenyl diphosphate. 1-Hydroxy-2-methyl-2-butenyl 4-diphosphate + 2 Reduced ferredoxin + 2 H+ <=> Isopentenyl diphosphate + 2 Oxidized ferredoxin + H2O (R05884, EC 1.17.7.4). Catalysed by 4-hydroxy-3-methylbut-2-en-1-yl diphosphate reductase: I858_015140.
(8) Isopentenyl diphosphate <=> Dimethylallyl diphosphate (R01123, EC 5.3.3.2). Catalysed by isopentenyl-diphosphate Delta-isomerase: I858_013915.

## C10-C20 isoprenoid biosynthesis, bacteria (module M00364, complete in this genome)
(1) Dimethylallyl diphosphate + Isopentenyl diphosphate => Geranyl diphosphate. Dimethylallyl diphosphate + Isopentenyl diphosphate <=> Diphosphate + Geranyl diphosphate (R01658, EC 2.5.1.1). Catalysed by geranylgeranyl diphosphate synthase, type II: I858_015385.
(2) Geranyl diphosphate + Isopentenyl diphosphate => trans,trans-Farnesyl diphosphate. Geranyl diphosphate + Isopentenyl diphosphate <=> Diphosphate + trans,trans-Farnesyl diphosphate (R02003, EC 2.5.1.10). Catalysed by geranylgeranyl diphosphate synthase, type II: I858_015385.
(3) trans,trans-Farnesyl diphosphate + Isopentenyl diphosphate => Geranylgeranyl diphosphate. trans,trans-Farnesyl diphosphate + Isopentenyl diphosphate <=> Diphosphate + Geranylgeranyl diphosphate (R02061, EC 2.5.1.29). Catalysed by geranylgeranyl diphosphate synthase, type II: I858_015385.

## Further reactions
- Acetyl-CoA <=> Acetoacetyl-CoA. 2 Acetyl-CoA <=> CoA + Acetoacetyl-CoA (R00238, EC 2.3.1.9). Catalysed by acetyl-CoA C-acetyltransferase: I858_013665, I858_010650.
- 1-Hydroxy-2-methyl-2-butenyl 4-diphosphate => Dimethylallyl diphosphate. Dimethylallyl diphosphate + 2 Oxidized ferredoxin + H2O <=> 1-Hydroxy-2-methyl-2-butenyl 4-diphosphate + 2 Reduced ferredoxin + 2 H+ (R08210, EC 1.17.7.4). Catalysed by 4-hydroxy-3-methylbut-2-en-1-yl diphosphate reductase: I858_015140.
- trans,trans-Farnesyl diphosphate => di-trans,poly-cis-Undecaprenyl diphosphate. trans,trans-Farnesyl diphosphate + 8 Isopentenyl diphosphate <=> di-trans,poly-cis-Undecaprenyl diphosphate + 8 Diphosphate (R06447, EC 2.5.1.31). Catalysed by undecaprenyl diphosphate synthase: I858_013365.
- trans,trans-Farnesyl diphosphate => all-trans-Heptaprenyl diphosphate. trans,trans-Farnesyl diphosphate + 4 Isopentenyl diphosphate <=> all-trans-Heptaprenyl diphosphate + 4 Diphosphate (R09247, EC 2.5.1.30). Catalysed by heptaprenyl diphosphate synthase component 1: I858_013955; heptaprenyl diphosphate synthase component 2: I858_013965.

## Compounds on the reference map, across all species
Pyruvate; Acetyl-CoA; D-Glyceraldehyde 3-phosphate; Isopentenyl diphosphate; Dimethylallyl diphosphate; Acetoacetyl-CoA; Geranyl diphosphate; Geranylgeranyl diphosphate; (S)-3-Hydroxy-3-methylglutaryl-CoA; (R)-Mevalonate; trans,trans-Farnesyl diphosphate; (R)-5-Phosphomevalonate; (2E,6E)-Farnesol; (R)-5-Diphosphomevalonate; all-trans-Hexaprenyl diphosphate; cis-1,4-Polyisoprene; 2-trans,6-trans-Farnesal; all-trans-Nonaprenyl diphosphate; all-trans-Octaprenyl diphosphate; all-trans-Heptaprenyl diphosphate; Protein C-terminal S-farnesyl-L-cysteine; di-trans,poly-cis-Undecaprenyl diphosphate; Protein C-terminal S-farnesyl-L-cysteine methyl ester; Phytyl diphosphate; ditrans,polycis-Polyprenyl diphosphate; Polyprenol; 2-C-Methyl-D-erythritol 4-phosphate; 4-(Cytidine 5'-diphospho)-2-C-methyl-D-erythritol; 2-Phospho-4-(cytidine 5'-diphospho)-2-C-methyl-D-erythritol; 1-Deoxy-D-xylulose 5-phosphate; 2-C-Methyl-D-erythritol 2,4-cyclodiphosphate; 1-Hydroxy-2-methyl-2-butenyl 4-diphosphate; Isoprene; 2-cis,6-trans-Farnesyl diphosphate; all-trans-Decaprenyl diphosphate; trans,octacis-Decaprenyl diphosphate; Farnesylcysteine; 2-cis,6-cis-Farnesyl diphosphate; tritrans,heptacis-Undecaprenyl diphosphate; trans,polycis-Polyprenyl diphosphate; S-Farnesyl protein; trans,trans-Farnesyl phosphate; Isopentenyl phosphate; (R)-Mevalonate 3-phosphate; (R)-Mevalonate 3,5-bisphosphate; trans-Anhydromevalonate 5-phosphate

## Modules complete in this genome
- C10-C20 isoprenoid biosynthesis, bacteria (M00364)
- C5 isoprenoid biosynthesis, non-mevalonate pathway (M00096)

## Related pathways
- Glycolysis / Gluconeogenesis; Steroid biosynthesis; Ubiquinone and other terpenoid-quinone biosynthesis; Cysteine and methionine metabolism; Carotenoid biosynthesis; Sesquiterpenoid and triterpenoid biosynthesis
